L-serine biosynthesis in Chryseobacterium panacisoli

Class: Amino-acid biosynthesis. Proteins placed by automatic annotation (unreviewed entries).

Sub-pathway: L-serine from 3-phospho-D-glycerate
Step 2 of 3: phosphoserine transaminase (EC 2.6.1.52). Genes: serC (FW781_18250, A0A5D8ZGJ9)
  O-phospho-L-serine + 2-oxoglutarate = 3-phosphooxypyruvate + L-glutamate [RHEA:14329]
  4-(phosphooxy)-L-threonine + 2-oxoglutarate = (R)-3-hydroxy-2-oxo-4-phosphooxybutanoate + L-glutamate [RHEA:16573]
